Organism: Paenibacillus pinisoli. Proteins placed by automatic annotation (unreviewed entries).

Member: thymidylate synthase (EC 2.1.1.45). Genes: thyA (D3P09_22385, A0A3A6PHQ2)
  dUMP + (6R)-5,10-methylene-5,6,7,8-tetrahydrofolate = 7,8-dihydrofolate + dTMP [RHEA:12104]

Pathway: dTTP biosynthesis (pyrimidine metabolism) in Paenibacillus pinisoli.
